MapMan bin: Chromatin organisation > post-translational histone modification > histone acetylation > HD1-type histone deacetylase activities > class-I histone deacetylase activities > HDA19 histone deacetylase complex
Species: Solanum tuberosum
Database: MapMan bin assignment (Mercator4 v7, UniTato)
Identifier: 11.3.2.3.1.2
Parent bin: Chromatin organisation > post-translational histone modification > histone acetylation > HD1-type histone deacetylase activities > class-I histone deacetylase activities
Child terms with annotated genes: 11 > 3 > 2 > 3 > 1 > 2 > 1 (1); Chromatin organisation > post-translational histone modification > histone acetylation > HD1-type histone deacetylase activities > class-I histone deacetylase activities > HDA19 histone deacetylase complex > key scaffold component *(SNL1/2/++) (3); Chromatin organisation > post-translational histone modification > histone acetylation > HD1-type histone deacetylase activities > class-I histone deacetylase activities > HDA19 histone deacetylase complex > associated component *(SAP18) (1); Chromatin organisation > post-translational histone modification > histone acetylation > HD1-type histone deacetylase activities > class-I histone deacetylase activities > HDA19 histone deacetylase complex > associated component *(AFR1/2) (2); 11 > 3 > 2 > 3 > 1 > 2 > 5 (1)

11 > 3 > 2 > 3 > 1 > 2 > 1 (1):
Soltu.DM.09G028460

Chromatin organisation > post-translational histone modification > histone acetylation > HD1-type histone deacetylase activities > class-I histone deacetylase activities > HDA19 histone deacetylase complex > key scaffold component *(SNL1/2/++) (3):
Soltu.DM.02G010070 Soltu.DM.02G032370 Soltu.DM.05G006920

Chromatin organisation > post-translational histone modification > histone acetylation > HD1-type histone deacetylase activities > class-I histone deacetylase activities > HDA19 histone deacetylase complex > associated component *(SAP18) (1):
Soltu.DM.05G019280

Chromatin organisation > post-translational histone modification > histone acetylation > HD1-type histone deacetylase activities > class-I histone deacetylase activities > HDA19 histone deacetylase complex > associated component *(AFR1/2) (2):
- Soltu.DM.04G034880
- Soltu.DM.08G028060

11 > 3 > 2 > 3 > 1 > 2 > 5 (1):
Soltu.DM.05G027030
